Trehalose biosynthesis in Pseudomonas thivervalensis

Class: Glycan biosynthesis. Proteins placed by automatic annotation (unreviewed entries).

Other members. Genes: treZ (CEQ51_04920, A0A176NPW7)
